Organism: Mus musculus (translated from human by orthology)

Regulation collected from pathway and interaction resources:
- Phosphorylation at Thr2073 by Csnk2a1 [PhosphoSite]

Target: Dmbt1
Identifier: Q60997
Protein name: Scavenger receptor cysteine-rich domain-containing protein DMBT1